coenzyme A biosynthesis II (eukaryotic)

Organism: Zea mays Il14H
Source: MaizeGDB_E2P2_Il14H E2P2 pathway table (computationally predicted pathway/genome database)

Steps:
1. (R)-4'-phosphopantothenate + L-cysteine + ATP => H+ + (R)-4'-phosphopantothenoyl-L-cysteine + diphosphate + AMP (EC 6.3.2.51; RXN66-555)
   no enzyme is linked to this step in the database
2. H+ + (R)-4'-phosphopantothenoyl-L-cysteine => 4'-phosphopantetheine + CO2 (EC 4.1.1.36; P-PANTOCYSDECARB-RXN)
   enzyme: phosphopantothenoylcysteine decarboxylase, encoded by Zm00028ab005200, Zm00028ab123210, Zm00028ab383960
3. H+ + 4'-phosphopantetheine + ATP => 3'-dephospho-CoA + diphosphate (EC 2.7.7.3; PANTEPADENYLYLTRAN-RXN)
   enzyme: pantetheine-phosphate adenylyltransferase, encoded by Zm00028ab309030
4. 3'-dephospho-CoA + ATP => coenzyme A + ADP + H+ (EC 2.7.1.24; DEPHOSPHOCOAKIN-RXN)
   enzyme: dephospho-CoA kinase, encoded by Zm00028ab041800, Zm00028ab350070

Genes (6): Zm00028ab005200, Zm00028ab123210, Zm00028ab383960, Zm00028ab309030, Zm00028ab041800, Zm00028ab350070

Identifier: PWY-7851
Synonyms: CoA biosynthesis
Pathway class: Coenzyme A Biosynthesis
Linked pathways: (R)-4'-phosphopantothenate -> phosphopantothenate biosynthesis I
Evidence in the reference record: computational

Summary (from the reference record of this pathway):
General Background Coenzyme A (CoA) is a cofactor of ubiquitous occurrence in plants, bacteria, and animals needed in a large number of enzymatic reactions central to intermediary metabolism, including the oxidation of fatty acids, carbohydrates, and amino acids. Coenzyme A is the common acyl carrier in prokaryotic and eukaryotic cells required for a multitude of reactions for both biosynthetic and degradative pathways amongst others forming derivatives that are key intermediates in energy metabolism [PMID 16415216]. The biosynthesis of CoA is of equal importance with regard to its recognition as a target for antibacterial drug discovery and to the association of human neurodegenerative disorder with mutations in EC 2.7.1.33, pantothenate kinase [PMID 15893380]. About This Pathway The CoA biosynthesis precursor 3-methyl-2-oxobutanoate is an intermediate in the synthesis of L-valine (see L-valine biosynthesis). This compound is converted in two steps to (R)-pantoate, as shown in phosphopantothenate biosynthesis I. The latter is converted into (R)-4'-phosphopantothenate is two steps, involving a β-alanine ligase and a kinase. In most organsims the ligase acts before the kinase (EC 6.3.2.1, pantoate—β-alanine ligase (AMP-forming) followed by EC 2.7.1.33, pantothenate kinase, as described in phosphopantothenate biosynthesis I and phosphopantothenate biosynthesis II. However, in archaea the order is reversed, and EC 2.7.1.169, pantoate kinase acts before EC 6.3.2.36, 4-phosphopantoate—β-alanine ligase, as described in phosphopantothenate biosynthesis III (archaebacteria). The kinases are feedback inhibited by CoA itself, accounting for the primary regulatory mechanism of CoA biosynthesis. The addition of L-cysteine to (R)-4'-phosphopantothenate, resulting in the formation of (R)-4'-phosphopantothenoyl-L-cysteine (PPC), is followed by decarboxylation of PPC to 4'-phosphopantetheine. The ultimate reaction is catalyzed by EC 2.7.1.24, dephospho-CoA kinase, which converts 4'-phosphopantetheine to CoA. All enzymes of this pathway are essential for growth. The reactions in the biosynthetic route towards CoA are identical in most organisms, although there are differences in the functionality of the involved enzymes. In plants every step is catalyzed by single monofunctional enzymes, whereas in bacteria and mammals bifunctional enzymes are often employed [PMID 16415216]. About this pathway in yeast The conversion of (R)-4'-phosphopantothenoyl-L-cysteine to 4'-phosphopantetheine is catalyzed by EC 4.1.1.36, phosphopantothenoylcysteine decarboxylase. In Saccharomyces cerevisiae this is a unique heterotrimeric enzyme encoded by three genes, CAB3, SIS2 and VHS3 which although similar in structure are irreplaceable and fulfill distinctive essential functions in the protein complex. Two of the three genes, SIS2 and VHS3, are moonlighting proteins which are not only involved as PPCDC subunits in CoA biosynthesis but also known to be inhibitors/negative regulators of the serine/threonine protein phosphatase Ppz1 [PMID 9636153, 11856338, 15192104]. Hence, this enzyme complex stands as an example of cross-talks between metabolic and signaling pathways indicating the possibility of exerting regulatory influence from one pathway to another [PMID 19915531].
